Molybdopterin biosynthesis in Halalkalibacterium halodurans C-125

Genome GCF_000011145.1 (Bacilli); 11 of 12 orthologous groups present.

- ModA, ABC-type molybdate transport system, periplasmic component (COG0725): AYT26_RS16735 (WP_010899470.1, 260 aa)
- ModB, ABC-type molybdate transport system, permease component (COG4149): AYT26_RS16730 (WP_041821790.1, 220 aa)
- MoaA, GTP 3',8-cyclase MoaA (COG2896; EC 4.1.99.22): AYT26_RS12755 (WP_010898677.1, 338 aa)
  GTP + AH2 + S-adenosyl-L-methionine = (8S)-3',8-cyclo-7,8-dihydroguanosine 5'-triphosphate + 5'-deoxyadenosine + L-methionine + A + H(+)
- MoaC, Molybdenum cofactor biosynthesis enzyme MoaC (COG0315; EC 4.6.1.17): AYT26_RS15215 (WP_010899167.1, 165 aa)
  (8S)-3',8-cyclo-7,8-dihydroguanosine 5'-triphosphate = cyclic pyranopterin phosphate + diphosphate
- MoaE, Molybdopterin synthase catalytic subunit MoaE (COG0314; EC 2.8.1.12): AYT26_RS15195 (WP_010899163.1, 156 aa)
  2 [molybdopterin-synthase sulfur-carrier protein]-C-terminal-Gly-aminoethanethioate + cyclic pyranopterin phosphate + H2O = molybdopterin + 2 [molybdopterin-synthase sulfur-carrier protein]-C-terminal Gly-Gly + 2 H(+)
- MoaD, Molybdopterin synthase sulfur carrier subunit MoaD (COG1977; EC 2.8.1.12): AYT26_RS15190 (WP_010899162.1, 78 aa)
  2 [molybdopterin-synthase sulfur-carrier protein]-C-terminal-Gly-aminoethanethioate + cyclic pyranopterin phosphate + H2O = molybdopterin + 2 [molybdopterin-synthase sulfur-carrier protein]-C-terminal Gly-Gly + 2 H(+)
- MobA, Molybdopterin-guanine dinucleotide biosynthesis protein A (COG0746; EC 2.7.7.77): AYT26_RS15185 (WP_010899161.1, 198 aa)
  Mo-molybdopterin + GTP + H(+) = Mo-molybdopterin guanine dinucleotide + diphosphate
- MobB, Molybdopterin-guanine dinucleotide biosynthesis adapter protein (COG1763): AYT26_RS15200 (WP_010899164.1, 169 aa)
- ThiF, Molybdopterin biosynthesis adenylyltransferase (COG0476; EC 2.7.7.80): AYT26_RS07390 (WP_010897584.1, 340 aa)
  [molybdopterin-synthase sulfur-carrier protein]-C-terminal Gly-Gly + ATP + H(+) = [molybdopterin-synthase sulfur-carrier protein]-C-terminal Gly-Gly-AMP + diphosphate
- MoeA, Molybdopterin Mo-transferase (COG0303; EC 2.10.1.1): AYT26_RS15205 (WP_010899165.1, 423 aa)
  adenylyl-molybdopterin + molybdate = Mo-molybdopterin + AMP + H(+)
- MoaB, Molybdopterin adenylyltransferase MoaB/MogA (COG0521; EC 2.7.7.75): AYT26_RS15210 (WP_010899166.1, 170 aa)
  molybdopterin + ATP + H(+) = adenylyl-molybdopterin + diphosphate
Not found in this genome: ModC (COG4148)
